Organism: Anser cygnoides. Proteins placed by automatic annotation (unreviewed entries).

Member: protein-synthesizing GTPase (EC 3.6.5.3). Genes: GFM1 (A0A8B9D8S1)
  GTP + H2O = GDP + phosphate + H(+) [RHEA:19669]

Pathway: polypeptide chain elongation (protein biosynthesis) in Anser cygnoides.
